Pyrimidine metabolism - Vibrio sabulosilitoris MAO6
KEGG pathway vsb00240
Organism: Vibrio sabulosilitoris MAO6
Projected from a reference pathway through KEGG orthologs, so not all of it need apply to this organism.
Only part of this genome's gene assignments is listed here.
Class: Metabolism > Nucleotide metabolism

## Reactions
L-Glutamine => Carbamoyl phosphate. 2 ATP + L-Glutamine + HCO3- + H2O <=> 2 ADP + Orthophosphate + L-Glutamate + Carbamoyl phosphate (R00575, EC 6.3.5.5). Catalysed by carbamoyl-phosphate synthase small subunit: carA (MAO6_29380).
N-Carbamoyl-L-aspartate <=> (S)-Dihydroorotate. (S)-Dihydroorotate + H2O <=> N-Carbamoyl-L-aspartate (R01993, EC 3.5.2.3). Catalysed by dihydroorotase: pyrC (MAO6_39030).
Orotate + 5-Phospho-alpha-D-ribose 1-diphosphate <=> Orotidine 5'-phosphate. Orotidine 5'-phosphate + Diphosphate <=> Orotate + 5-Phospho-alpha-D-ribose 1-diphosphate (R01870, EC 2.4.2.10). Catalysed by orotate phosphoribosyltransferase: pyrE (MAO6_02160).
Orotidine 5'-phosphate => UMP. Orotidine 5'-phosphate <=> UMP + CO2 (R00965, EC 4.1.1.23). Catalysed by orotidine-5'-phosphate decarboxylase: pyrF (MAO6_33390).
dTMP => dTDP. ATP + dTMP <=> ADP + dTDP (R02094, EC 2.7.4.9). Catalysed by dTMP kinase: tmk (MAO6_13210).
UMP => Uridine. UMP + H2O <=> Uridine + Orthophosphate (R00963, EC 3.1.3.5). Catalysed by 5'/3'-nucleotidase: surE (MAO6_08100).
Uridine => UMP. ATP + Uridine <=> ADP + UMP (R00964, EC 2.7.1.48). Catalysed by uridine kinase: udk (MAO6_26400).
Uridine => UMP. UTP + Uridine <=> UDP + UMP (R00967). Catalysed by uridine kinase: udk.
Uridine => UMP. GTP + Uridine <=> GDP + UMP (R00968, EC 2.7.1.48). Catalysed by uridine kinase: udk.
Uridine => UMP. ITP + Uridine <=> IDP + UMP (R00970). Catalysed by uridine kinase: udk.
Uridine <=> Uracil. Uridine + Orthophosphate <=> Uracil + alpha-D-Ribose 1-phosphate (R01876, EC 2.4.2.3). Catalysed by uridine phosphorylase: udp (MAO6_26440).
Uridine => UMP. dGTP + Uridine <=> dGDP + UMP (R01880). Catalysed by uridine kinase: udk.
Uridine => UMP. dTTP + Uridine <=> dTDP + UMP (R02097). Catalysed by uridine kinase: udk.
Uridine => UMP. dCTP + Uridine <=> dCDP + UMP (R02327). Catalysed by uridine kinase: udk.
Uridine => UMP. dUTP + Uridine <=> dUDP + UMP (R02332). Catalysed by uridine kinase: udk.
dUMP => dUDP. ATP + dUMP <=> ADP + dUDP (R02098, EC 2.7.4.9). Catalysed by dTMP kinase: tmk.
dUMP => Deoxyuridine. dUMP + H2O <=> Deoxyuridine + Orthophosphate (R02102, EC 3.1.3.5, 3.1.3.89). Catalysed by 5'/3'-nucleotidase: surE; 5'-deoxynucleotidase: yfbR (MAO6_13280).
Deoxyuridine <=> Uracil. Deoxyuridine + Orthophosphate <=> Uracil + 2-Deoxy-D-ribose 1-phosphate (R02484, EC 2.4.2.3, 2.4.2.4). Catalysed by uridine phosphorylase: udp; thymidine phosphorylase: deoA (MAO6_09420).
dTMP => Thymidine. dTMP + H2O <=> Thymidine + Orthophosphate (R01569, EC 3.1.3.5, 3.1.3.89). Catalysed by 5'/3'-nucleotidase: surE; 5'-deoxynucleotidase: yfbR.
Thymidine <=> Thymine + 2-Deoxy-D-ribose 1-phosphate. Thymidine + Orthophosphate <=> Thymine + 2-Deoxy-D-ribose 1-phosphate (R01570, EC 2.4.2.4). Catalysed by thymidine phosphorylase: deoA.
dTTP => dTMP. dTTP + H2O <=> dTMP + Diphosphate (R11323, EC 3.6.1.9). Catalysed by nucleoside triphosphate diphosphatase: mazG (MAO6_29980).
UTP => UMP. UTP + H2O <=> UMP + Diphosphate (R00662, EC 3.6.1.9). Catalysed by nucleoside triphosphate diphosphatase: mazG.
CTP => CMP. CTP + H2O <=> CMP + Diphosphate (R00515, EC 3.6.1.9). Catalysed by nucleoside triphosphate diphosphatase: mazG.
Cytidine => CMP. ATP + Cytidine <=> ADP + CMP (R00513, EC 2.7.1.48). Catalysed by uridine kinase: udk.
CMP => Cytidine. CMP + H2O <=> Cytidine + Orthophosphate (R00511, EC 3.1.3.5). Catalysed by 5'/3'-nucleotidase: surE.
Cytidine => CMP. UTP + Cytidine <=> UDP + CMP (R00516). Catalysed by uridine kinase: udk.
dCMP => Deoxycytidine. dCMP + H2O <=> Deoxycytidine + Orthophosphate (R01664, EC 3.1.3.5, 3.1.3.89). Catalysed by 5'/3'-nucleotidase: surE; 5'-deoxynucleotidase: yfbR.
Cytidine => CMP. GTP + Cytidine <=> GDP + CMP (R00517, EC 2.7.1.48). Catalysed by uridine kinase: udk.
Cytidine => CMP. dATP + Cytidine <=> dADP + CMP (R01548). Catalysed by uridine kinase: udk.
Cytidine => CMP. dGTP + Cytidine <=> dGDP + CMP (R02091). Catalysed by uridine kinase: udk.
Cytidine => CMP. dCTP + Cytidine <=> dCDP + CMP (R02371). Catalysed by uridine kinase: udk.
Cytidine => CMP. dUTP + Cytidine <=> dUDP + CMP (R02372). Catalysed by uridine kinase: udk.
3'-UMP => Uridine. 3'-UMP + H2O <=> Uridine + Orthophosphate (R01877, EC 3.1.3.6). Catalysed by 5'/3'-nucleotidase: surE.
3'-CMP => Cytidine. 3'-CMP + H2O <=> Cytidine + Orthophosphate (R02370, EC 3.1.3.6). Catalysed by 5'/3'-nucleotidase: surE.
